A KEGG organism pathway
Organism: Kribbella sp. CA-293567 (Prokaryotes > Bacteria > Actinomycetota > Kribbella)
Genes are placed on KEGG's reference pathway by orthology. The organism may not use every step.
Only part of this genome's gene assignments is listed here.

[Reactions]
* Acetyl-CoA => Malonyl-CoA. ATP + Acetyl-CoA + HCO3- <=> ADP + Orthophosphate + Malonyl-CoA (R00742, EC 6.4.1.2). Catalysed by acetyl-CoA/propionyl-CoA carboxylase carboxyl transferase subunit: OX958_23220.
* Long-chain trans-2-enoyl-[acyl-carrier protein] => Long-chain acyl-[acyl-carrier protein]. Long-chain acyl-[acyl-carrier protein] + NAD+ <=> Long-chain trans-2-enoyl-[acyl-carrier protein] + NADH + H+ (R13261, EC 1.3.1.118). Catalysed by meromycolic acid enoyl-[acyl-carrier protein] reductase: fabI (OX958_19695).
* Very-long-chain trans-2-enoyl-[acyl-carrier protein] => Very-long-chain acyl-[acyl-carrier protein]. Very-long-chain acyl-[acyl-carrier protein] + NAD+ <=> Very-long-chain trans-2-enoyl-[acyl-carrier protein] + NADH + H+ (R13265, EC 1.3.1.118). Catalysed by meromycolic acid enoyl-[acyl-carrier protein] reductase: fabI.
* Ultra-long-chain mono-unsaturated trans-2-enoyl-[acyl-carrier protein] => Ultra-long-chain mono-unsaturated acyl-[acyl-carrier protein]. Ultra-long-chain mono-unsaturated acyl-[acyl-carrier protein] + NAD+ <=> Ultra-long-chain mono-unsaturated trans-2-enoyl-[acyl-carrier protein] + NADH + H+ (R13269, EC 1.3.1.118). Catalysed by meromycolic acid enoyl-[acyl-carrier protein] reductase: fabI.
* Ultra-long-chain di-unsaturated trans-2-enoyl-[acyl-carrier protein] => Ultra-long-chain di-unsaturated acyl-[acyl-carrier protein]. Ultra-long-chain di-unsaturated acyl-[acyl-carrier protein] + NAD+ <=> Ultra-long-chain di-unsaturated trans-2-enoyl-[acyl-carrier protein] + NADH + H+ (R13273, EC 1.3.1.118). Catalysed by meromycolic acid enoyl-[acyl-carrier protein] reductase: fabI.
* Very-long-chain acyl-CoA => Very-long-chain alpha-carboxyacyl-CoA. ATP + Very-long-chain acyl-CoA + HCO3- <=> ADP + Orthophosphate + Very-long-chain alpha-carboxyacyl-CoA (R13256, EC 6.4.1.-). Catalysed by propionyl-CoA/long-chain acyl-CoA carboxylase carboxyl transferase subunit: OX958_29295.

[Other genes on the map]
* OX958_01845: acyl-ACP desaturase [K03921; EC 1.14.19.2, 1.14.19.11, 1.14.19.26]

The pathway described above: Mycolic acid biosynthesis - Kribbella sp. CA-293567
KEGG pathway kri00074
Class: Metabolism > Lipid metabolism
